L-leucine biosynthesis in Allosphingosinicella deserti

Class: Amino-acid biosynthesis. Proteins placed by automatic annotation (unreviewed entries).

Sub-pathway: L-leucine from 3-methyl-2-oxobutanoate
Step 1 of 4: 2-isopropylmalate synthase (EC 2.3.3.13). Genes: leuA (C7I55_12585, A0A2P7QN94)
  3-methyl-2-oxobutanoate + acetyl-CoA + H2O = (2S)-2-isopropylmalate + CoA + H(+) [RHEA:21524]
Step 2 of 4: 3-isopropylmalate dehydratase (EC 4.2.1.33). Genes: leuC (C7I55_25460, A0A2P7QFH5), leuD (C7I55_25455, A0A2P7QFI9)
  (2R,3S)-3-isopropylmalate = (2S)-2-isopropylmalate [RHEA:32287]
Step 3 of 4: 3-isopropylmalate dehydrogenase (EC 1.1.1.85). Genes: leuB (C7I55_25465, A0A2P7QFH2)
  (2R,3S)-3-isopropylmalate + NAD(+) = 4-methyl-2-oxopentanoate + CO2 + NADH [RHEA:32271]
Step 4 of 4: branched-chain-amino-acid transaminase (EC 2.6.1.42). Genes: ilvE (C7I55_07800, A0A2P7QVZ5)
  L-isoleucine + 2-oxoglutarate = (S)-3-methyl-2-oxopentanoate + L-glutamate [RHEA:24801]
  L-leucine + 2-oxoglutarate = 4-methyl-2-oxopentanoate + L-glutamate [RHEA:18321]
  L-valine + 2-oxoglutarate = 3-methyl-2-oxobutanoate + L-glutamate [RHEA:24813]
